Organism: Ricinus communis
Source: PlantRegMap
Method: promoter scan with the factor's binding motif, no further support

Genes with the motif in their promoter (406):
30005.t000018, 29637.t000028, 53166.t000001, 29599.t000004, 29813.t000088, 29966.t000001, 29611.t000001, 27561.t000012, 29070.t000006, 29848.t000003, 29852.t000052, 29688.t000001, 30178.t000040, 30167.t000017, 46930.t000001, 30128.t000194, 29794.t000056, 29827.t000119, 29805.t000072, 30170.t000717, 29333.t000013, 29790.t000007, 27519.t000010, 29888.t000015, 28525.t000007,
29728.t000052, 29791.t000016, 27401.t000017, 30204.t000003, 28629.t000020, 29681.t000035, 29729.t000090, 28193.t000005, 29693.t000070, 30156.t000016, 29869.t000026, 28359.t000002, 29569.t000004, 29751.t000062, 28359.t000013, 30180.t000002, 29814.t000025, 29669.t000045, 28166.t000026, 30048.t000002, 29732.t000002, 30190.t000131, 27973.t000004, 30148.t000056, 28616.t000009,
27866.t000013, 29716.t000014, 29733.t000002, 29724.t000044, 30073.t000123, 30170.t000425, 30170.t000564, 30190.t000211, 30169.t000032, 29250.t000009, 30170.t000201, 29912.t000302, 29813.t000011, 28842.t000025, 30190.t000144, 29842.t000106, 28644.t000013, 28597.t000002, 30138.t000222, 28752.t000015, 30170.t000656, 29171.t000007, 30120.t000023, 29631.t000060, 29739.t000155,
29801.t000103, 53582.t000001, 29656.t000020, 29661.t000040, 30055.t000086, 30131.t000448, 30147.t000112, 29791.t000014, 29912.t000151, 30076.t000078, 27446.t000003, 29594.t000003, 30193.t000010, 30170.t000762, 28016.t000004, 29929.t000092, 46562.t000001, 29814.t000008, 30020.t000013, 29736.t000083, 30174.t000276, 29726.t000057, 30055.t000060, 29898.t000001, 30186.t000016,
29706.t000070, 29729.t000043, 30068.t000066, 27553.t000011, 30193.t000004, 30182.t000001, 30131.t000027, 28462.t000004, 30032.t000017, 30068.t000054, 29748.t000009, 29739.t000182, 30010.t000007, 29337.t000012, 29676.t000055, 30147.t000337, 30147.t000003, 29633.t000002, 29630.t000032, 29864.t000051, 29983.t000211, 29801.t000135, 29830.t000038, 30147.t000600, 30205.t000017,
29958.t000004, 30183.t000026, 29634.t000069, 29848.t000231, 29905.t000007, 30153.t000007, 28708.t000006, 29633.t000054, 30142.t000010, 30170.t000364, 30146.t000137, 29337.t000010, 29822.t000001, 30147.t000057, 28966.t000017, 29816.t000004, 27837.t000009, 29724.t000040, 30138.t000214, 30131.t000138, 29957.t000049, 29844.t000042, 29728.t000035, 29993.t000037, 29700.t000011,
29755.t000015, 29696.t000006, 29810.t000006, 30147.t000289, 58870.t000001, 30131.t000272, 30204.t000016, 30147.t000128, 28153.t000013, 29827.t000053, 30169.t000244, 29693.t000016, 30185.t000025, 27436.t000009, 29589.t000034, 29910.t000056, 30131.t000133, 29706.t000020, 29593.t000005, 30128.t000252, 29929.t000304, 30131.t000373, 30078.t000106, 27894.t000037, 29844.t000092,
28833.t000003, 29851.t000042, 28192.t000007, 29929.t000263, 29642.t000014, 29981.t000029, 29889.t000096, 30143.t000030, 30213.t000009, 30148.t000005, 30170.t000437, 30026.t000048, 29842.t000202, 30147.t000745, 29701.t000018, 29801.t000046, 30128.t000293, 29904.t000028, 30190.t000255, 27782.t000001, 29822.t000078, 29703.t000058, 30048.t000012, 30068.t000053, 29908.t000304,
30174.t000288, 30076.t000174, 29929.t000109, 29092.t000010, 29950.t000006, 28748.t000006, 28830.t000015, 30076.t000225, 30131.t000286, 29848.t000023, 30054.t000029, 28597.t000006, 29912.t000177, 30073.t000002, 30190.t000355, 29740.t000010, 29841.t000051, 30205.t000026, 29917.t000050, 29589.t000057, 29942.t000028, 52455.t000003, 29869.t000039, 30041.t000005, 29716.t000007,
30128.t000043, 30170.t000417, 28093.t000004, 28492.t000001, 29822.t000177, 28076.t000004, 29250.t000005, 29900.t000061, 29739.t000196, 29813.t000057, 29728.t000017, 29889.t000068, 28885.t000001, 30170.t000141, 29822.t000193, 29912.t000179, 30169.t000043, 29907.t000008, 29709.t000067, 30131.t000261, 29827.t000065, 29736.t000086, 29917.t000048, 29080.t000011, 29790.t000038,
29806.t000050, 29942.t000031, 30147.t000070, 30138.t000232, 29844.t000163, 29889.t000044, 29830.t000066, 29948.t000033, 30169.t000033, 29747.t000013, 29801.t000174, 28498.t000003, 30147.t000288, 29912.t000126, 30120.t000001, 29915.t000007, 30146.t000119, 30170.t000382, 29751.t000060, 30169.t000390, 29908.t000291, 29701.t000013, 29907.t000012, 29992.t000035, 29973.t000007,
30226.t000044, 29801.t000047, 30174.t000400, 29848.t000257, 29827.t000083, 30190.t000169, 30169.t000085, 29660.t000004, 28459.t000004, 30170.t000007, 30174.t000279, 30225.t000011, 29121.t000001, 29976.t000004, 30089.t000032, 29686.t000015, 27471.t000014, 30162.t000016, 29644.t000012, 30156.t000033, 30131.t000026, 29636.t000001, 29631.t000038, 29827.t000122, 27471.t000013,
30148.t000059, 29878.t000004, 29832.t000014, 29660.t000005, 29333.t000024, 30169.t000077, 29825.t000015, 30068.t000007, 28962.t000026, 30147.t000019, 58195.t000001, 30170.t000285, 29822.t000046, 30068.t000010, 29842.t000061, 27828.t000003, 48859.t000001, 30136.t000005, 30079.t000009, 27810.t000017, 30170.t000183, 29703.t000071, 30128.t000301, 28014.t000003, 30169.t000186,
29799.t000010, 29726.t000141, 29634.t000101, 28822.t000001, 29908.t000077, 28649.t000004, 29747.t000041, 29912.t000077, 29709.t000063, 30068.t000077, 29576.t000010, 30076.t000015, 29815.t000020, 29912.t000268, 27504.t000008, 37992.t000001, 27985.t000029, 29908.t000018, 30147.t000339, 29634.t000036, 30128.t000420, 30190.t000420, 29693.t000035, 29950.t000007, 30137.t000006,
30169.t000169, 28644.t000005, 30138.t000131, 30147.t000052, 29758.t000021, 29889.t000127, 30170.t000043, 30226.t000003, 30190.t000382, 30155.t000041, 30170.t000136, 30225.t000046, 29889.t000172, 30136.t000008, 30169.t000058, 27519.t000004, 29729.t000035, 30076.t000168, 29716.t000013, 29955.t000019, 29582.t000005, 29851.t000021, 29679.t000004, 30086.t000007, 32878.t000001,
29681.t000003, 29844.t000182, 29648.t000077, 29693.t000077, 29761.t000015, 30178.t000008, 29863.t000017, 29854.t000045, 30131.t000403, 29929.t000075, 30146.t000170, 30146.t000009, 29739.t000066, 29643.t000016, 29813.t000066, 29646.t000036, 29908.t000037, 30138.t000020, 30204.t000010, 27504.t000007, 28226.t000041, 30147.t000351, 30169.t000374, 30025.t000025, 29801.t000019,
29842.t000098, 29910.t000021, 27732.t000018, 30146.t000017, 29706.t000036, 29588.t000030

Regulon: 30147.t000608 targets
